One subsystem of EMBL GEMs Bradyrhizobium valentinum LmjM3, a genome-scale metabolic model of Bradyrhizobium valentinum LmjM3: 4 reactions and 3 genes.
The model file names no subsystems; reactions are grouped by the subsystem or pathway that their identifiers have in BiGG, VMH, KEGG or MetaCyc, so a group may be only a fragment of its pathway.

1. FMNH2 dependent monooxygenase
   Reduced FMN + O2 + Taurine → Aminoacetaldehyde + FMN + H+ + H2O + Sulfite  (cytosol)
   Genes: WP_057853828.1

2. Aminoacetaldehyde oxidation
   Aminoacetaldehyde + H2O + NAD+ → Glycine + 2 H+ + NADH  (cytosol)

3. Sulfite reductase (NADPH2), EC 1.8.1.2
   5 H+ + 3 NADPH + Sulfite → 3 H2O + Hydrogen sulfide + 3 NADP+  (cytosol)
   Genes: WP_057854539.1 and WP_057855869.1

4. Metanesulfonate reductase  NADPH2, EC 1.8.2.2
   3 H2O + 3 NADP+ + Methanethiol ⇌ 4 H+ + Methanesulfonate + 3 NADPH  (cytosol)

Subsystem: Sulfur metabolism